Oxidoreductases: acting on iron-sulfur proteins as donors (EC 1.18) in the metabolic network bigg_iJN746 of Pseudomonas putida (strain ATCC 47054 / DSM 6125 / CFBP 8728 / NCIMB 11950 / KT2440)

- RNADRr (RNADRr): NADH + Oxidized rubredoxin <=> NAD(+) + Reduced rubredoxin [cytoplasm]. Genes: PP_5314. EC 1.18.1.1
